L-isoleucine biosynthesis in Sedimenticola selenatireducens

Class: Amino-acid biosynthesis. Proteins placed by automatic annotation (unreviewed entries).

Sub-pathway: 2-oxobutanoate from L-threonine
Step 1 of 1: threonine ammonia-lyase (EC 4.3.1.19). Genes: ilvA (FHP88_04295, A0A558DSW9)
  L-threonine = 2-oxobutanoate + NH4(+) [RHEA:22108]

Sub-pathway: L-isoleucine from 2-oxobutanoate
Step 1 of 4: acetolactate synthase (EC 2.2.1.6). Genes: FHP88_09610 (A0A557SCX2), FHP88_00445 (A0A558DLZ0), ilvN (FHP88_09615, A0A558E1E9)
  2 pyruvate + H(+) = (2S)-2-acetolactate + CO2 [RHEA:25249]
Step 2 of 4: ketol-acid reductoisomerase (NADP(+)) (EC 1.1.1.86); ketol-acid reductoisomerase [NAD(P)(+)] (EC 1.1.1.383). Genes: ilvC (FHP88_09620, A0A558E109)
  (2R)-2,3-dihydroxy-3-methylbutanoate + NADP(+) = (2S)-2-acetolactate + NADPH + H(+) [RHEA:22068]
  (2R,3R)-2,3-dihydroxy-3-methylpentanoate + NADP(+) = (S)-2-ethyl-2-hydroxy-3-oxobutanoate + NADPH + H(+) [RHEA:13493]
Step 3 of 4: dihydroxy-acid dehydratase (EC 4.2.1.9). Genes: ilvD (FHP88_01760, A0A558DNW9)
  (2R,3R)-2,3-dihydroxy-3-methylpentanoate = (S)-3-methyl-2-oxopentanoate + H2O [RHEA:27694]
  (2R)-2,3-dihydroxy-3-methylbutanoate = 3-methyl-2-oxobutanoate + H2O [RHEA:24809]
Step 4 of 4: branched-chain-amino-acid transaminase (EC 2.6.1.42). Genes: ilvE (FHP88_12460, A0A558DUD1)
  L-leucine + 2-oxoglutarate = 4-methyl-2-oxopentanoate + L-glutamate [RHEA:18321]
  L-isoleucine + 2-oxoglutarate = (S)-3-methyl-2-oxopentanoate + L-glutamate [RHEA:24801]
  L-valine + 2-oxoglutarate = 3-methyl-2-oxobutanoate + L-glutamate [RHEA:24813]
